thiamine salvage II in Penicillium vulpinum
Subsystem of Pvulpinum (Penicillium-GEMs), a genome-scale metabolic model of Penicillium vulpinum. It holds 3 reactions and 2 genes.
The model file names no subsystems; reactions are grouped by the subsystem or pathway that their identifiers have in BiGG, VMH, KEGG or MetaCyc, so a group may be only a fragment of its pathway.

1. no name THZ-KIN-ENZRXN
   5-(2-hydroxyethyl)-4-methylthiazole + ATP => H+ + 4-methyl-5-(2-phosphooxyethyl)thiazole + ADP  (CCO-CYTOSOL)
   Genes: PENSP8T00000008877

2. no name ENZRXN-19557
   4-amino-2-methyl-5-(diphosphomethyl)pyrimidine + H+ + 4-methyl-5-(2-phosphooxyethyl)thiazole => diphosphate + thiamine phosphate  (CCO-CYTOSOL)
   Genes: PENSP8T00000008877

3. no name OHMETPYRKIN-ENZRXN
   ATP + 4-amino-2-methyl-5-pyrimidinemethanol => ADP + 4-amino-2-methyl-5-(phosphooxymethyl)pyrimidine + H+  (CCO-CYTOSOL)
   Genes: PENSP8T00000004670